Chloroalkane and chloroalkene degradation - Enterococcus casseliflavus
KEGG pathway ecas00625
Organism: Enterococcus casseliflavus (Prokaryotes > Bacteria > Bacilli > Enterococcus)
Projected from a reference pathway through KEGG orthologs, so not all of it need apply to this organism.
Class: Metabolism > Xenobiotics biodegradation and metabolism

Reactions:
Chloroacetic acid => Glycolate. Chloroacetic acid + H2O <=> Glycolate + Hydrochloric acid (R05287, EC 3.8.1.2). Catalysed by 2-haloacid dehalogenase: ECBG_02380.
trans-3-Chloro-2-propene-1-ol => trans-3-Chloroallyl aldehyde. trans-3-Chloro-2-propene-1-ol + NAD+ <=> trans-3-Chloroallyl aldehyde + NADH + H+ (R05233, EC 1.1.1.1). Catalysed by S-(hydroxymethyl)glutathione dehydrogenase / alcohol dehydrogenase: ECBG_00351; acetaldehyde dehydrogenase / alcohol dehydrogenase: ECBG_01601.
cis-3-Chloro-2-propene-1-ol => cis-3-Chloroallyl aldehyde. cis-3-Chloro-2-propene-1-ol + NAD+ <=> cis-3-Chloroallyl aldehyde + NADH + H+ (R05234, EC 1.1.1.1). Catalysed by S-(hydroxymethyl)glutathione dehydrogenase / alcohol dehydrogenase: ECBG_00351; acetaldehyde dehydrogenase / alcohol dehydrogenase: ECBG_01601.
